Target: Perp
Organism: Mus musculus (translated from human by orthology)
Evidence: text mining, prediction, high-throughput screens or automatic expansion of pathway diagrams; not curated as such by hand
Identifier: Q9JK95
Protein name: p53 apoptosis effector related to PMP-22

Text-mined or predicted regulation:
- Transcription factors without a cited paper, each regulates transcription of Perp: Batf, Bcl11a, Chd2, E2f6, Ebf1, Ep300, Irf4, Mef2a, Mef2c, Nfkb1, Pax5, Rxra, Smc3, Sp1, Spi1, Srf, Tbp, Tcf12, Usf1 [ENCODE-distal]; Cebpa, Esr1, Foxa1, Gata2, Gata3, Hnf4a, Stat1 [PAZAR, DoRothEA confidence D]; Ctcf [ENCODE-distal, ENCODE-proximal, PAZAR, DoRothEA confidence D]; Egr1 [ENCODE-distal, PAZAR, DoRothEA confidence D]; Esr2, Grhl2, Tcf7l2, Zfp217 [ReMap, DoRothEA confidence D]; Rad21 [ENCODE-distal, ENCODE-proximal]; Tfap2c [ARACNe-GTEx, PAZAR, DoRothEA confidence D]